A6IE85
Organism: Rattus norvegicus (translated from human by orthology)
Identifier: A6IE85

Regulation collected from pathway and interaction resources:
- A0A0G2JSI8 regulates transcription of A6IE85 [HTRIdb; PMID 20610535]